L-serine biosynthesis in Rhizobium gallicum bv. gallicum R602sp

Class: Amino-acid biosynthesis. Proteins placed by automatic annotation (unreviewed entries).

Sub-pathway: L-serine from 3-phospho-D-glycerate
Step 1 of 3: phosphoglycerate dehydrogenase (EC 1.1.1.95). Genes: serA-1 (RGR602_CH03351, A0A0B4X3F4)
  (2R)-3-phosphoglycerate + NAD(+) = 3-phosphooxypyruvate + NADH + H(+) [RHEA:12641]
Step 1 of 3: phosphoglycerate dehydrogenase (EC 1.1.1.95); 2-oxoglutarate reductase (EC 1.1.1.399). Genes: serA-2 (RGR602_PA00022, A0A0B4X5I6)
  (2R)-3-phosphoglycerate + NAD(+) = 3-phosphooxypyruvate + NADH + H(+) [RHEA:12641]
  (R)-2-hydroxyglutarate + NAD(+) = 2-oxoglutarate + NADH + H(+) [RHEA:49612]
Step 2 of 3: phosphoserine transaminase (EC 2.6.1.52). Genes: serC (RGR602_CH03352, A0A0B4X7E3)
  O-phospho-L-serine + 2-oxoglutarate = 3-phosphooxypyruvate + L-glutamate [RHEA:14329]
Step 3 of 3: phosphoserine phosphatase (EC 3.1.3.3). Genes: RGR602_CH02442 (A0A0B4X5H9)
  O-phospho-D-serine + H2O = D-serine + phosphate [RHEA:24873]
  O-phospho-L-serine + H2O = L-serine + phosphate [RHEA:21208]
